Fatty acid biosynthesis in Sordaria macrospora (strain ATCC MYA-333 / DSM 997 / K(L3346) / K-hell)
Subsystem of Path2Models BMID000000141434, a genome-scale metabolic model of Sordaria macrospora (strain ATCC MYA-333 / DSM 997 / K(L3346) / K-hell). It holds 45 reactions and 18 genes.
The model assigns no subsystems; reactions are grouped by the KEGG pathway of their KEGG reaction, so a group may be only a fragment of its pathway. Arrows are two-way because the pipeline did not curate directions.

- H(+) + 3-Oxostearoyl-[acp] + NADPH <=> 3-Hydroxyoctadecanoyl-[acp] + NADP(+) in the intracellular. R07763 (EC 1.1.1.100), encoded by SMAC_05650 or SMAC_05880 or SMAC_08180 or SMAC_08576 or SMAC_01146.
- H2O + (2E)-Octadecenoyl-[acp] <=> 3-Hydroxyoctadecanoyl-[acp] in the intracellular. R07764 (EC 4.2.1.134), encoded by SMAC_01940.
- H(+) + 3-oxopalmitoyl-[acyl-carrier protein] + NADPH <=> (3R)-3-Hydroxypalmitoyl-[acyl-carrier protein] + NADP(+) in the intracellular. (3R)-3-Hydroxypalmitoyl-[acyl-carrier-protein]:NADP+ oxidoreductase (EC 1.1.1.100, 2.3.1.85, 2.3.1.86), encoded by SMAC_05650 or SMAC_05880 or SMAC_08180 or SMAC_08576 or SMAC_00841.
- H2O + trans-Hexadec-2-enoyl-[acp] <=> (3R)-3-Hydroxypalmitoyl-[acyl-carrier protein] in the intracellular. (3R)-3-Hydroxypalmitoyl-[acyl-carrier-protein] hydro-lyase (EC 2.3.1.85, 2.3.1.86, 4.2.1.59, 4.2.1.61), encoded by SMAC_00840.
- H(+) + 3-Oxotetradecanoyl-[acp] + NADPH <=> (3R)-3-Hydroxytetradecanoyl-[acyl-carrier protein] + NADP(+) in the intracellular. (3R)-3-Hydroxytetradecanoyl-[acyl-carrier-protein]:NADP+ oxidoreductase (EC 1.1.1.100, 2.3.1.85, 2.3.1.86), encoded by SMAC_05650 or SMAC_05880 or SMAC_08180 or SMAC_08576 or SMAC_00841.
- H2O + trans-Tetradec-2-enoyl-[acp] <=> (3R)-3-Hydroxytetradecanoyl-[acyl-carrier protein] in the intracellular. (3R)-3-Hydroxypalmitoyl-[acyl-carrier-protein] hydro-lyase (EC 2.3.1.85, 2.3.1.86, 4.2.1.59, 4.2.1.61), encoded by SMAC_00840.
- H(+) + 3-Oxododecanoyl-[acp] + NADPH <=> (R)-3-Hydroxydodecanoyl-[acp] + NADP(+) in the intracellular. (3R)-3-Hydroxydodecanoyl-[acyl-carrier-protein]:NADP+ oxidoreductase (EC 1.1.1.100, 2.3.1.85, 2.3.1.86), encoded by SMAC_05650 or SMAC_05880 or SMAC_08180 or SMAC_08576 or SMAC_00841.
- H2O + trans-Dodec-2-enoyl-[acp] <=> (R)-3-Hydroxydodecanoyl-[acp] in the intracellular. (3R)-3-Hydroxybutanoyl-[acyl-carrier-protein] hydro-lyase (EC 2.3.1.85, 2.3.1.86, 4.2.1.58, 4.2.1.59, 4.2.1.60, 4.2.1.61), encoded by SMAC_00840.
- H(+) + 3-Oxodecanoyl-[acp] + NADPH <=> (3R)-3-Hydroxydecanoyl-[acyl-carrier protein] + NADP(+) in the intracellular. (3R)-3-Hydroxydecanoyl-[acyl-carrier-protein]:NADP+ oxidoreductase (EC 1.1.1.100, 2.3.1.85, 2.3.1.86), encoded by SMAC_05650 or SMAC_05880 or SMAC_08180 or SMAC_08576 or SMAC_00841.
- H2O + trans-Dec-2-enoyl-[acp] <=> (3R)-3-Hydroxydecanoyl-[acyl-carrier protein] in the intracellular. (3R)-3-Hydroxybutanoyl-[acyl-carrier-protein] hydro-lyase (EC 2.3.1.85, 2.3.1.86, 4.2.1.58, 4.2.1.59, 4.2.1.60, 4.2.1.61), encoded by SMAC_00840.
- H(+) + 3-Oxooctanoyl-[acp] + NADPH <=> (3R)-3-Hydroxyoctanoyl-[acyl-carrier protein] + NADP(+) in the intracellular. (3R)-3-Hydroxyoctanoyl-[acyl-carrier-protein]:NADP+ oxidoreductase (EC 1.1.1.100, 2.3.1.85, 2.3.1.86), encoded by SMAC_05650 or SMAC_05880 or SMAC_08180 or SMAC_08576 or SMAC_00841.
- H2O + trans-Oct-2-enoyl-[acp] <=> (3R)-3-Hydroxyoctanoyl-[acyl-carrier protein] in the intracellular. (3R)-3-Hydroxybutanoyl-[acyl-carrier-protein] hydro-lyase (EC 2.3.1.85, 2.3.1.86, 4.2.1.58, 4.2.1.59, 4.2.1.61), encoded by SMAC_00840.
- H(+) + 3-Oxohexanoyl-[acp] + NADPH <=> (R)-3-Hydroxyhexanoyl-[acp] + NADP(+) in the intracellular. (3R)-3-Hydroxyhexanoyl-[acyl-carrier-protein]:NADP+ oxidoreductase (EC 1.1.1.100, 2.3.1.85, 2.3.1.86), encoded by SMAC_05650 or SMAC_05880 or SMAC_08180 or SMAC_08576 or SMAC_00841.
- H2O + trans-Hex-2-enoyl-[acp] <=> (R)-3-Hydroxyhexanoyl-[acp] in the intracellular. (3R)-3-Hydroxybutanoyl-[acyl-carrier-protein] hydro-lyase (EC 2.3.1.85, 2.3.1.86, 4.2.1.58, 4.2.1.59), encoded by SMAC_00840.
- H(+) + acetoacetyl-[acyl-carrier protein] + NADPH <=> NADP(+) + (3R)-3-Hydroxybutanoyl-[acyl-carrier protein] in the intracellular. (3R)-3-Hydroxybutanoyl-[acyl-carrier protein]:NADP+ oxidoreductase (EC 1.1.1.100, 2.3.1.85, 2.3.1.86), encoded by SMAC_05650 or SMAC_05880 or SMAC_08180 or SMAC_08576 or SMAC_00841.
- H2O + But-2-enoyl-[acyl-carrier protein] <=> (3R)-3-Hydroxybutanoyl-[acyl-carrier protein] in the intracellular. (3R)-3-Hydroxybutanoyl-[acyl-carrier-protein] hydro-lyase (EC 4.2.1.58, 4.2.1.59), encoded by SMAC_00840.
- H(+) + trans-Hexadec-2-enoyl-[acp] + NADPH <=> NADP(+) + palmitoyl-[acyl-carrier protein] in the intracellular. Hexadecanoyl-[acyl-carrier protein:malonyl-CoA C-acyltransferase(decarboxylating, oxoacyl- and enoyl-reducing and thioester-hydrolysing) (EC 1.3.1.10, 2.3.1.85), encoded by SMAC_00840.
- CO(2) + 3-Oxostearoyl-[acp] + holo-[acyl-carrier protein] <=> carboxyacetyl-[acyl-carrier protein] + palmitoyl-[acyl-carrier protein] in the intracellular. R07762 (EC 2.3.1.179, 2.3.1.199, 2.3.1.41), encoded by SMAC_00143 or SMAC_06641.
- H(+) + NADH(2-) + trans-Hexadec-2-enoyl-[acp] <=> NAD(+) + palmitoyl-[acyl-carrier protein] in the intracellular. Hexadecanoyl-[acyl-carrier protein]:malonyl-CoA C-acyltransferase(decarboxylating, oxoacyl- and enoyl-reducing) (EC 1.3.1.9, 2.3.1.86), encoded by SMAC_00840.
- H2O + palmitoyl-[acyl-carrier protein] <=> H(+) + palmitate + holo-[acyl-carrier protein] in the intracellular. Oleoyl-[acyl-carrier protein] hydrolase (EC 2.3.1.85, 3.1.2.14), encoded by SMAC_00840.
- CO(2) + 3-oxopalmitoyl-[acyl-carrier protein] + holo-[acyl-carrier protein] <=> carboxyacetyl-[acyl-carrier protein] + myristoyl-[acyl-carrier protein] in the intracellular. Tetradecanoyl-[acyl-carrier protein]:malonyl-[acyl-carrier-protein] C-acyltransferase (decarboxylating) (EC 2.3.1.179, 2.3.1.180, 2.3.1.41, 2.3.1.85, 2.3.1.86), encoded by SMAC_00143 or SMAC_00841.
- CO(2) + 3-Oxotetradecanoyl-[acp] + holo-[acyl-carrier protein] <=> carboxyacetyl-[acyl-carrier protein] + a dodecanoyl-[acp] in the intracellular. dodecanoyl-[acyl-carrier-protein]:malonyl-[acyl-carrier-protein] C-acyltransferase (decarboxylating) (EC 2.3.1.179, 2.3.1.180, 2.3.1.41, 2.3.1.85, 2.3.1.86), encoded by SMAC_00143 or SMAC_00841.
- H(+) + NADH(2-) + trans-Dodec-2-enoyl-[acp] <=> a dodecanoyl-[acp] + NAD(+) in the intracellular. Dodecanoyl-[acyl-carrier protein]:malonyl-CoA C-acyltransferase(decarboxylating, oxoacyl- and enoyl-reducing) (EC 1.3.1.9, 2.3.1.86), encoded by SMAC_00840.
- H(+) + trans-Dodec-2-enoyl-[acp] + NADPH <=> NADP(+) + a dodecanoyl-[acp] in the intracellular. Dodecanoyl-[acyl-carrier protein]: malonyl-CoA C-acyltransferase(decarboxylating, oxoacyl- and enoyl-reducing and thioester-hydrolysing) (EC 1.3.1.10, 2.3.1.85), encoded by SMAC_00840.
- H(+) + trans-Tetradec-2-enoyl-[acp] + NADPH <=> NADP(+) + myristoyl-[acyl-carrier protein] in the intracellular. Tetradecanoyl-[acyl-carrier protein]:malonyl-CoA C-acyltransferase(decarboxylating, oxoacyl- and enoyl-reducing and thioester-hydrolysing) (EC 1.3.1.10, 2.3.1.85), encoded by SMAC_00840.
- H(+) + NADH(2-) + trans-Tetradec-2-enoyl-[acp] <=> myristoyl-[acyl-carrier protein] + NAD(+) in the intracellular. Tetradecanoyl-[acyl-carrier protein]:malonyl-CoA C-acyltransferase(decarboxylating, oxoacyl- and enoyl-reducing) (EC 1.3.1.9, 2.3.1.86), encoded by SMAC_00840.
- H(+) + NADH(2-) + trans-Dec-2-enoyl-[acp] <=> decanoyl-[acyl-carrier protein] + NAD(+) in the intracellular. Decanoyl-[acyl-carrier protein]:malonyl-CoA C-acyltransferase(decarboxylating, oxoacyl- and enoyl-reducing) (EC 1.3.1.9, 2.3.1.86), encoded by SMAC_00840.
- CO(2) + 3-Oxododecanoyl-[acp] + holo-[acyl-carrier protein] <=> decanoyl-[acyl-carrier protein] + carboxyacetyl-[acyl-carrier protein] in the intracellular. Decanoyl-[acyl-carrier protein]:malonyl-[acyl-carrier-protein] C-acyltransferase (decarboxylating) (EC 2.3.1.179, 2.3.1.180, 2.3.1.41, 2.3.1.85, 2.3.1.86), encoded by SMAC_00143 or SMAC_00841.
- H(+) + trans-Dec-2-enoyl-[acp] + NADPH <=> decanoyl-[acyl-carrier protein] + NADP(+) in the intracellular. Decanoyl-[acyl-carrier protein]:malonyl-CoA C-acyltransferase(decarboxylating, oxoacyl- and enoyl-reducing and thioester-hydrolysing) (EC 1.3.1.10, 2.3.1.85), encoded by SMAC_00840.
- H(+) + trans-Oct-2-enoyl-[acp] + NADPH <=> NADP(+) + octanoyl-[acyl-carrier protein] in the intracellular. Octanoyl-[acyl-carrier protein]:malonyl-CoA C-acyltransferase(decarboxylating, oxoacyl- and enoyl-reducing and thioester-hydrolysing) (EC 1.3.1.10, 2.3.1.85), encoded by SMAC_00840.
- H(+) + trans-Hex-2-enoyl-[acp] + NADPH <=> Hexanoyl-[acp] + NADP(+) in the intracellular. Hexanoyl-[acyl-carrier protein]:oxoacyl- and enoyl-reducing and thioester-hydrolysing) (EC 1.3.1.10, 2.3.1.85), encoded by SMAC_00840.
- CO(2) + 3-Oxooctanoyl-[acp] + holo-[acyl-carrier protein] <=> carboxyacetyl-[acyl-carrier protein] + Hexanoyl-[acp] in the intracellular. hexanoyl-[acyl-carrier protein]:malonyl-[acyl-carrier-protein] C-acyltransferase (decarboxylating) (EC 2.3.1.179, 2.3.1.180, 2.3.1.41, 2.3.1.85, 2.3.1.86), encoded by SMAC_00143 or SMAC_00841.
- H(+) + NADH(2-) + trans-Hex-2-enoyl-[acp] <=> Hexanoyl-[acp] + NAD(+) in the intracellular. Hexanoyl-[acyl-carrier protein]:malonyl-CoA C-acyltransferase(decarboxylating, oxoacyl- and enoyl-reducing) (EC 1.3.1.9, 2.3.1.86), encoded by SMAC_00840.
- H(+) + NADH(2-) + trans-Oct-2-enoyl-[acp] <=> NAD(+) + octanoyl-[acyl-carrier protein] in the intracellular. Octanoyl-[acyl-carrier protein]:malonyl-CoA C-acyltransferase(decarboxylating, oxoacyl- and enoyl-reducing) (EC 1.3.1.9, 2.3.1.86), encoded by SMAC_00840.
- H(+) + NADH(2-) + But-2-enoyl-[acyl-carrier protein] <=> Butyryl-[acp] + NAD(+) in the intracellular. Butyryl-[acyl-carrier protein]:malonyl-CoA C-acyltransferase(decarboxylating, oxoacyl- and enoyl-reducing) (EC 1.3.1.9, 2.3.1.86), encoded by SMAC_00840.
- CO(2) + 3-Oxohexanoyl-[acp] + holo-[acyl-carrier protein] <=> carboxyacetyl-[acyl-carrier protein] + Butyryl-[acp] in the intracellular. butyryl-[acyl-carrier protein]:malonyl-[acyl-carrier-protein] C-acyltransferase (decarboxylating) (EC 2.3.1.179, 2.3.1.180, 2.3.1.41, 2.3.1.85, 2.3.1.86), encoded by SMAC_00143 or SMAC_00841.
- H(+) + But-2-enoyl-[acyl-carrier protein] + NADPH <=> Butyryl-[acp] + NADP(+) in the intracellular. Butyryl-[acyl-carrier protein]:malonyl-CoA C-acyltransferase(decarboxylating, oxoacyl- and enoyl-reducing and thioester-hydrolysing) (EC 1.3.1.10), encoded by SMAC_00840.
- CO(2) + 3-Oxodecanoyl-[acp] + holo-[acyl-carrier protein] <=> carboxyacetyl-[acyl-carrier protein] + octanoyl-[acyl-carrier protein] in the intracellular. Octanoyl-[acyl-carrier protein]:malonyl-[acyl-carrier-protein] C-acyltransferase (decarboxylating) (EC 2.3.1.179, 2.3.1.180, 2.3.1.41, 2.3.1.85, 2.3.1.86), encoded by SMAC_00143 or SMAC_00841.
- acetyl-[acyl-carrier protein] + carboxyacetyl-[acyl-carrier protein] <=> acetoacetyl-[acyl-carrier protein] + CO(2) + holo-[acyl-carrier protein] in the intracellular. Acyl-[acyl-carrier-protein]:malonyl-[acyl-carrier-protein] C-acyltransferase (decarboxylating) (EC 2.3.1.179, 2.3.1.180, 2.3.1.41, 2.3.1.85, 2.3.1.86), encoded by SMAC_00841 or SMAC_00143.
- CoA + carboxyacetyl-[acyl-carrier protein] <=> malonyl-CoA(5-) + holo-[acyl-carrier protein] in the intracellular. Malonyl-CoA:[acyl-carrier-protein] S-malonyltransferase (EC 2.3.1.0, 2.3.1.39, 2.3.1.85, 2.3.1.86), encoded by SMAC_06184 or SMAC_00840.
- CoA + acetyl-[acyl-carrier protein] <=> acetyl-CoA(4-) + holo-[acyl-carrier protein] in the intracellular. acetyl-CoA:[acyl-carrier-protein] S-acetyltransferase (EC 2.3.1.179, 2.3.1.180, 2.3.1.38, 2.3.1.41, 2.3.1.85, 2.3.1.86), encoded by SMAC_00840.
- H(+) + malonyl-CoA(5-) + ADP + phosphate <=> acetyl-CoA(4-) + ATP + bicarbonate in the intracellular. Acetyl-CoA:carbon-dioxide ligase (ADP-forming) (EC 6.4.1.2), encoded by SMAC_09567.
- H(+) + NADH(2-) + (2E)-Octadecenoyl-[acp] <=> Octadecanoyl-[acyl-carrier protein] + NAD(+) in the intracellular. R07765 (EC 1.3.1.93), encoded by SMAC_04071.
- Oleoyl-[acyl-carrier protein] + 2 H2O + an oxidized electron acceptor <=> Octadecanoyl-[acyl-carrier protein] + AH2 + dioxygen in the intracellular. Acyl-[acyl-carrier-protein],hydrogen-donor:oxygen oxidoreductase (EC 1.14.19.2), encoded by SMAC_01733.
- diphosphate(3-) + AMP + palmitoyl-CoA <=> palmitate + CoA + ATP in the intracellular. Palmitate:CoA ligase (AMP-forming) (EC 6.2.1.12, 6.2.1.3), encoded by SMAC_01764 or SMAC_02381 or SMAC_06345 or SMAC_06304.